Thiamine biosynthesis

Organism: Physcomitrella patens
Source: Plant Reactome R-PPA-1119629; GO: thiamine biosynthetic process (GO:0009228)

Inferred computationally, by protein orthology, from the curated rice pathway; names of forms and residue numbers follow that pathway's proteins.

Parent pathway: Cofactor biosyntheses

Steps, following the curated links (steps without a link are placed after those that make their inputs):

1. phosphomethylpyrimidine kinase
Inputs: hydroxymethylpyrimidine phosphate + ATP
Outputs: 4-amino-5-hydroxymethyl-2-methylpyrimidine-pyrophosphate + ADP
Compartment: cytosol
Catalysed by: LOC112291515, phosphomethylpyrimidine kinase activity (EC 2.7.4.7)
Where:
  hydroxymethylpyrimidine phosphate = 4-amino-2-methyl-5-phosphooxymethylpyrimidine
  4-amino-5-hydroxymethyl-2-methylpyrimidine-pyrophosphate = 4-amino-2-methyl-5-diphosphooxymethylpyrimidine
Next: step 2

2. thiamine-phosphate diphosphorylase
Inputs: 4-methyl-5-(beta-hydroxyethyl)thiazole phosphate + 4-amino-5-hydroxymethyl-2-methylpyrimidine-pyrophosphate
Outputs: TMP + PPi
Compartment: cytosol
Catalysed by: LOC112291515, thiamine-phosphate diphosphorylase activity (EC 2.5.1.3)
Where:
  4-methyl-5-(beta-hydroxyethyl)thiazole phosphate = 4-methyl-5-(2-phosphonooxyethyl)thiazole
  TMP = thiamine(1+) monophosphate

3. 1-deoxy-D-xylulose-5-phosphate synthase
Inputs: D-glyceraldehyde-3-phosphate + PYR
Outputs: 1-deoxy-D-xylulose 5-phosphate + CO2
Compartment: cytosol
Catalysed by: Homologues of transketolase (LOC_OS05G33840.1), 1-deoxy-D-xylulose-5-phosphate synthase activity (EC 2.2.1.7)
Where:
  D-glyceraldehyde-3-phosphate = glyceraldehyde 3-phosphate
  PYR = pyruvate
  Homologues of transketolase (LOC_OS05G33840.1) = any of LOC112284739, LOC112273705, LOC112284415, LOC112289028
Leads on, in another pathway, to: 2-C-methyl-D-erythritol-4-phosphate+NADP+->1-deoxy-D-xylulose 5-phosphate+NADPH (in Methylerythritol phosphate pathway)

Members (5): LOC112273705, LOC112284415, LOC112284739, LOC112289028, LOC112291515